# Aminoacyl-tRNA biosynthesis - Vallitalea pronyensis
KEGG pathway vpy00970
Organism: Vallitalea pronyensis (Prokaryotes > Bacteria > Clostridia > Vallitalea)
The steps and any description are KEGG's general ones. This genome's genes are matched to them by orthology.
Class: Genetic Information Processing > Translation

[Reactions]
  L-Tyrosine => L-Tyrosyl-tRNA(Tyr). ATP + L-Tyrosine + tRNA(Tyr) <=> AMP + Diphosphate + L-Tyrosyl-tRNA(Tyr) (R02918, EC 6.1.1.1). Catalysed by tyrosyl-tRNA synthetase: HZI73_09425, HZI73_14595.
  L-Alanine => L-Alanyl-tRNA. ATP + L-Alanine + tRNA(Ala) <=> AMP + Diphosphate + L-Alanyl-tRNA (R03038, EC 6.1.1.7). Catalysed by alanyl-tRNA synthetase: alaS (HZI73_15150), HZI73_24560.
  L-Arginine => L-Arginyl-tRNA(Arg). ATP + L-Arginine + tRNA(Arg) <=> AMP + Diphosphate + L-Arginyl-tRNA(Arg) (R03646, EC 6.1.1.19). Catalysed by arginyl-tRNA synthetase: HZI73_01830, argS (HZI73_15340).
  L-Asparagine => L-Asparaginyl-tRNA(Asn). ATP + L-Asparagine + tRNA(Asn) <=> AMP + Diphosphate + L-Asparaginyl-tRNA(Asn) (R03648, EC 6.1.1.22). Catalysed by asparaginyl-tRNA synthetase: asnS (HZI73_00385).
  L-Asparaginyl-tRNA(Asn) => L-Aspartyl-tRNA(Asn). L-Asparaginyl-tRNA(Asn) + L-Glutamate + Orthophosphate + ADP <=> L-Aspartyl-tRNA(Asn) + L-Glutamine + ATP + H2O (R04212, EC 6.3.5.6). Catalysed by aspartyl-tRNA(Asn)/glutamyl-tRNA(Gln) amidotransferase subunit A: gatA (HZI73_11655); aspartyl-tRNA(Asn)/glutamyl-tRNA(Gln) amidotransferase subunit B: gatB (HZI73_11660); aspartyl-tRNA(Asn)/glutamyl-tRNA(Gln) amidotransferase subunit C: gatC (HZI73_11650).
  L-Cysteine => L-Cysteinyl-tRNA(Cys). ATP + L-Cysteine + tRNA(Cys) <=> AMP + Diphosphate + L-Cysteinyl-tRNA(Cys) (R03650, EC 6.1.1.16). Catalysed by cysteinyl-tRNA synthetase: HZI73_10520.
  L-Glutamine => Glutaminyl-tRNA. ATP + L-Glutamine + tRNA(Gln) <=> AMP + Diphosphate + Glutaminyl-tRNA (R03652, EC 6.1.1.18). Catalysed by glutaminyl-tRNA synthetase: HZI73_14285.
  Glutaminyl-tRNA => L-Glutamyl-tRNA(Gln). Glutaminyl-tRNA + L-Glutamate + Orthophosphate + ADP <=> L-Glutamyl-tRNA(Gln) + L-Glutamine + ATP + H2O (R03905, EC 6.3.5.7). Catalysed by aspartyl-tRNA(Asn)/glutamyl-tRNA(Gln) amidotransferase subunit A: gatA; aspartyl-tRNA(Asn)/glutamyl-tRNA(Gln) amidotransferase subunit B: gatB; aspartyl-tRNA(Asn)/glutamyl-tRNA(Gln) amidotransferase subunit C: gatC.
  Glycine => Glycyl-tRNA(Gly). ATP + Glycine + tRNA(Gly) <=> AMP + Diphosphate + Glycyl-tRNA(Gly) (R03654, EC 6.1.1.14). Catalysed by glycyl-tRNA synthetase: HZI73_11180.
  L-Histidine => L-Histidyl-tRNA(His). ATP + L-Histidine + tRNA(His) <=> AMP + Diphosphate + L-Histidyl-tRNA(His) (R03655, EC 6.1.1.21). Catalysed by histidyl-tRNA synthetase: hisS (HZI73_02610), HZI73_15940, HZI73_24745.
  L-Isoleucine => L-Isoleucyl-tRNA(Ile). ATP + L-Isoleucine + tRNA(Ile) <=> AMP + Diphosphate + L-Isoleucyl-tRNA(Ile) (R03656, EC 6.1.1.5). Catalysed by isoleucyl-tRNA synthetase: HZI73_03595, HZI73_09195.
  L-Leucine => L-Leucyl-tRNA. ATP + L-Leucine + tRNA(Leu) <=> AMP + Diphosphate + L-Leucyl-tRNA (R03657, EC 6.1.1.4). Catalysed by leucyl-tRNA synthetase: HZI73_11420.
  L-Lysine => L-Lysyl-tRNA. ATP + L-Lysine + tRNA(Lys) <=> AMP + Diphosphate + L-Lysyl-tRNA (R03658, EC 6.1.1.6). Catalysed by lysyl-tRNA synthetase, class I: HZI73_11920; lysyl-tRNA synthetase, class II: lysS (HZI73_04305).
  L-Methionine => L-Methionyl-tRNA. ATP + L-Methionine + tRNA(Met) <=> AMP + Diphosphate + L-Methionyl-tRNA (R03659, EC 6.1.1.10). Catalysed by methionyl-tRNA synthetase: metG (HZI73_01325), HZI73_11710, HZI73_13730.
  L-Methionyl-tRNA + 10-Formyltetrahydrofolate <=> Tetrahydrofolate + N-Formylmethionyl-tRNA (R03940, EC 2.1.2.9). Catalysed by methionyl-tRNA formyltransferase: HZI73_11755, HZI73_23165.
  L-Phenylalanine => L-Phenylalanyl-tRNA(Phe). ATP + L-Phenylalanine + tRNA(Phe) <=> AMP + Diphosphate + L-Phenylalanyl-tRNA(Phe) (R03660, EC 6.1.1.20). Catalysed by phenylalanyl-tRNA synthetase alpha chain: pheS (HZI73_18420); phenylalanyl-tRNA synthetase beta chain: HZI73_18415.
  L-Proline => L-Prolyl-tRNA(Pro). ATP + L-Proline + tRNA(Pro) <=> AMP + Diphosphate + L-Prolyl-tRNA(Pro) (R03661, EC 6.1.1.15). Catalysed by prolyl-tRNA synthetase: HZI73_17095.
  L-Serine => L-Seryl-tRNA(Ser). ATP + L-Serine + tRNA(Ser) <=> AMP + Diphosphate + L-Seryl-tRNA(Ser) (R03662, EC 6.1.1.11). Catalysed by seryl-tRNA synthetase: serS (HZI73_01870).
  L-Threonine => L-Threonyl-tRNA(Thr). ATP + L-Threonine + tRNA(Thr) <=> AMP + Diphosphate + L-Threonyl-tRNA(Thr) (R03663, EC 6.1.1.3). Catalysed by threonyl-tRNA synthetase: thrS (HZI73_21415), thrS (HZI73_21420).
  L-Tryptophan => L-Tryptophanyl-tRNA(Trp). ATP + L-Tryptophan + tRNA(Trp) <=> AMP + Diphosphate + L-Tryptophanyl-tRNA(Trp) (R03664, EC 6.1.1.2). Catalysed by tryptophanyl-tRNA synthetase: trpS (HZI73_19335), trpS (HZI73_19805).
  L-Valine => L-Valyl-tRNA(Val). ATP + L-Valine + tRNA(Val) <=> AMP + Diphosphate + L-Valyl-tRNA(Val) (R03665, EC 6.1.1.9). Catalysed by valyl-tRNA synthetase: HZI73_06455, HZI73_09200.
  L-Aspartate => L-Aspartyl-tRNA(Asp). tRNA(Asp) + L-Aspartate + ATP <=> L-Aspartyl-tRNA(Asp) + Diphosphate + AMP (R05577, EC 6.1.1.12). Catalysed by aspartyl-tRNA synthetase: aspS (HZI73_15935).
  L-Serine => L-Seryl-tRNA(Sec). ATP + L-Serine + tRNA(Sec) <=> AMP + Diphosphate + L-Seryl-tRNA(Sec) (R08218, EC 6.1.1.11). Catalysed by seryl-tRNA synthetase: serS.
  L-Seryl-tRNA(Sec) => L-Selenocysteinyl-tRNA(Sec). L-Seryl-tRNA(Sec) + Selenophosphoric acid <=> L-Selenocysteinyl-tRNA(Sec) + Orthophosphate (R08219, EC 2.9.1.1). Catalysed by L-seryl-tRNA(Ser) seleniumtransferase: selA (HZI73_19195).

[Other genes on the map]
  HZI73_00865: tRNA-Ala [K14218]
  HZI73_22585: tRNA-Ala [K14218]
  HZI73_00285: tRNA-Arg [K14219]
  HZI73_01925: tRNA-Arg [K14219]
  HZI73_05240: tRNA-Arg [K14219]
  HZI73_21195: tRNA-Arg [K14219]
  HZI73_22535: tRNA-Arg [K14219]
  HZI73_00855: tRNA-Asn [K14220]
  HZI73_21185: tRNA-Asn [K14220]
  HZI73_22575: tRNA-Asn [K14220]
  HZI73_01640: tRNA-Asp [K14221]
  HZI73_10395: tRNA-Asp [K14221]
  HZI73_22555: tRNA-Asp [K14221]
  HZI73_00840: tRNA-Cys [K14222]
  HZI73_05250: tRNA-Gln [K14223]
  HZI73_25770: tRNA-Gln [K14223]
  HZI73_00850: tRNA-Glu [K14224]
  HZI73_22570: tRNA-Glu [K14224]
  HZI73_05235: tRNA-Gly [K14225]
  HZI73_21380: tRNA-Gly [K14225]
  HZI73_25775: tRNA-Gly [K14225]
  HZI73_25780: tRNA-Gly [K14225]
  HZI73_05245: tRNA-His [K14226]
  HZI73_00870: tRNA-Ile [K14227]
  HZI73_22590: tRNA-Ile [K14227]
  HZI73_05260: tRNA-Leu [K14228]
  HZI73_14715: tRNA-Leu [K14228]
  HZI73_21365: tRNA-Leu [K14228]
  HZI73_22540: tRNA-Leu [K14228]
  HZI73_25790: tRNA-Leu [K14228]
  HZI73_01610: tRNA-Lys [K14229]
  HZI73_05255: tRNA-Lys [K14229]
  HZI73_21200: tRNA-Lys [K14229]
  HZI73_00835: tRNA-Met [K14230]
  HZI73_00885: tRNA-Met [K14230]
  HZI73_01620: tRNA-Met [K14230]
  HZI73_10405: tRNA-Met [K14230]
  HZI73_22560: tRNA-Ile [K14230]
  HZI73_01615: tRNA-Phe [K14231]
  HZI73_25785: tRNA-Phe [K14231]
  HZI73_05230: tRNA-Pro [K14232]
  HZI73_21190: tRNA-Pro [K14232]
  HZI73_22550: tRNA-Pro [K14232]
  HZI73_00080: tRNA-Ser [K14233]
  HZI73_01660: tRNA-Ser [K14233]
  HZI73_22605: tRNA-Ser [K14233]
  HZI73_22610: tRNA-Ser [K14233]
  HZI73_01630: tRNA-Thr [K14234]
  HZI73_10560: tRNA-Thr [K14234]
  HZI73_22565: tRNA-Thr [K14234]
  HZI73_10390: tRNA-Trp [K14235]
  HZI73_01625: tRNA-Tyr [K14236]
  HZI73_25795: tRNA-Tyr [K14236]
  HZI73_01635: tRNA-Val [K14237]
  HZI73_10400: tRNA-Val [K14237]
  HZI73_22545: tRNA-Val [K14237]
  HZI73_19205: tRNA-Sec [K14238]
